Cholesterol metabolism in Prevotella shahii JCM 12083
Subsystem of AGORA2 Prevotella shahii JCM 12083, a genome-scale metabolic model of Prevotella shahii JCM 12083, version 2.01. It holds 3 reactions and 3 genes.
Reactions are grouped by the subsystem they have in other AGORA2 strains.

1. Dimethylallyltranstransferase (DMATT), EC 2.5.1.1
   Dimethylallyl diphosphate + Isopentenyl diphosphate => Geranyl diphosphate + Diphosphate  (cytoplasm)
   Genes: unknown genes and (g.242275.CDS.1551 or g.242275.CDS.637)

2. Geranyltranstransferase (GRTT), EC 2.5.1.10
   Geranyl diphosphate + Isopentenyl diphosphate => Farnesyl diphosphate + Diphosphate  (cytoplasm)
   Genes: (g.242275.CDS.637 or g.242275.CDS.1551) and unknown genes

3. Farnesyltranstransferase (Trans, Trans, Cis-Geranylgeranyl Diphosphate-Generating) (FT), EC 2.5.1.-
   Farnesyl diphosphate + Isopentenyl diphosphate => Diphosphate + trans,trans,cis-Geranylgeranyl diphosphate  (cytoplasm)
   Genes: g.242275.CDS.1933